Fatty acid biosynthesis in Secundilactobacillus kimchicus JCM 15530

Class: Lipid metabolism. Proteins placed by automatic annotation (unreviewed entries).

Member: beta-ketoacyl-[acyl-carrier-protein] synthase III (EC 2.3.1.180). Genes: fabH (FC96_GL000581, A0A0R1HKS5)
  malonyl-[ACP] + acetyl-CoA + H(+) = 3-oxobutanoyl-[ACP] + CO2 + CoA [RHEA:12080]
Member: beta-ketoacyl-[acyl-carrier-protein] synthase I (EC 2.3.1.41); beta-ketoacyl-[acyl-carrier-protein] synthase II (EC 2.3.1.179). Genes: FC96_GL000585 (A0A0R1HV61)
  a fatty acyl-[ACP] + malonyl-[ACP] + H(+) = a 3-oxoacyl-[ACP] + holo-[ACP] + CO2 [RHEA:22836]
  (9Z)-hexadecenoyl-[ACP] + malonyl-[ACP] + H(+) = 3-oxo-(11Z)-octadecenoyl-[ACP] + holo-[ACP] + CO2 [RHEA:55040]
Other members. Genes: acpP (FC96_GL000582, A0A0R1HLN4), acpP (FC96_GL000218, A0A0R1HR20), FC96_GL000586 (A0A0R1HS75)
